Complex: Predicted complex NR1H3-NR1H4-RARA-RARB and others
Organism: Homo sapiens
Complex Portal accession: CPX-22908

Components:
- RARA (Retinoic acid receptor alpha, UniProt P10276)
- RARB (Retinoic acid receptor beta, UniProt P10826)
- RARG (Retinoic acid receptor gamma, UniProt P13631)
- RXRB (Retinoic acid receptor RXR-beta, UniProt P28702)
- NR1H3 (Oxysterols receptor LXR-alpha, UniProt Q13133)
- NR1H4 (Bile acid receptor, UniProt Q96RI1)

hu.MAP: huMAP3_12296.1
Evidence: machine learning method evidence used in automatic assertion (ECO:0008004)